Pathway: Base excision repair - Astur gentilis (Northern goshawk)
KEGG pathway agen03410
Organism: Astur gentilis (Northern goshawk) (Eukaryotes > Animals > Birds > Accipitriformes)
Projected from a reference pathway through KEGG orthologs, so not all of it need apply to this organism.
Only part of this genome's gene assignments is listed here.
Class: Genetic Information Processing > Replication and repair

[Genes]
- POLE (126040580): DNA polymerase epsilon catalytic subunit A [K02324; EC 2.7.7.7]
- POLE2 (126050741): DNA polymerase epsilon subunit 2 isoform X1 [K02325; EC 2.7.7.7]
- POLE3 (126052429): DNA polymerase epsilon subunit 3 [K02326; EC 2.7.7.7]
- POLD2 (126051474): DNA polymerase delta subunit 2 [K02328]
- POLB (126051574): DNA polymerase beta [K02330; EC 2.7.7.7, 4.2.99.-]
- POLG (126043680): DNA polymerase subunit gamma-1 [K02332; EC 2.7.7.7]
- POLG2 (126043365): DNA polymerase gamma 2 [K02333]
- POLD3 (126048376): DNA polymerase delta subunit 3 [K03504]
- POLD4 (126047509): DNA polymerase delta subunit 4 [K03505]
- POLE4 (126041791): DNA polymerase epsilon subunit 4 [K03506; EC 2.7.7.7]
- POLL (126042595): DNA polymerase lambda isoform X1 [K03512; EC 2.7.7.7, 4.2.99.-]
- MUTYH (126042213): adenine DNA glycosylase [K03575; EC 3.2.2.31]
- UNG (126041171): uracil-DNA glycosylase [K03648; EC 3.2.2.27]
- MPG (126053342): DNA-3-methyladenine glycosylase [K03652; EC 3.2.2.21]
- OGG1 (126049607): N-glycosylase/DNA lyase [K03660; EC 3.2.2.-, 4.2.99.18]
- FEN1 (126047124): flap endonuclease-1 [K04799; EC 3.1.-.-]
- PCNA (126051663): proliferating cell nuclear antigen [K04802]
- PARG (126042520): poly(ADP-ribose) glycohydrolase isoform X1 [K07759; EC 3.2.1.143]
- NEIL1 (126043657): endonuclease 8-like 1 isoform X1 [K10567; EC 3.2.2.-, 4.2.99.18]
- NEIL2 (126046595): endonuclease 8-like 2 [K10568; EC 3.2.2.-, 4.2.99.18]
- NEIL3 (126052218): endonuclease 8-like 3 isoform X1 [K10569; EC 3.2.2.-, 4.2.99.18]
- RFC1 (126052134): replication factor C subunit 1 [K10754]
- APEX1 (126036917): DNA-(apurinic or apyrimidinic site) endonuclease [K10771; EC 3.1.11.2]
- NTHL1 (126033906): endonuclease III-like protein 1 isoform X1 [K10773; EC 3.2.2.-, 4.2.99.18]
- LIG3 (126039262): DNA ligase 3 isoform X1 [K10776; EC 6.5.1.1]
- PARP3 (126049950): protein mono-ADP-ribosyltransferase PARP3 [K10798; EC 2.4.2.-]
- SMUG1 (126036698): single-strand selective monofunctional uracil DNA glycosylase [K10800; EC 3.2.2.-]
- MBD4 (126049624): methyl-CpG-binding domain protein 4 [K10801; EC 3.2.2.-]
- HMGB1 (126048309): high mobility group protein B1 [K10802]
- XNDC1N (126048298): DNA-repair protein XRCC1 [K10803]
- TDP1 (126050687): tyrosyl-DNA phosphodiesterase 1 [K10862; EC 3.1.4.-]
- APTX (126036524): aprataxin isoform X1 [K10863; EC 3.6.1.70, 3.6.1.71, 3.6.1.72]
- ADPRS (126047096): ADP-ribosylhydrolase ARH3 [K11687; EC 3.2.1.143]
- TDG (126047775): G/T mismatch-specific thymine DNA glycosylase isoform X1 [K20813; EC 3.2.2.29]
- PARP1 (126052654): poly [ADP-ribose] polymerase 1 [K24070; EC 2.4.2.30]
